Protein biosynthesis > ribosome biogenesis > small ribosomal subunit (SSU) > SSU processome > pre-40S ribosomal subunit nuclear assembly > assembly factor (UTP11)
Spirodela polyrhiza, MapMan bin assignment (MapMan store resource 545)

Identifier: 17.1.3.2.1.12
Parent bin: Protein biosynthesis > ribosome biogenesis > small ribosomal subunit (SSU) > SSU processome > pre-40S ribosomal subunit nuclear assembly

Genes assigned to this bin (1):
- spipo2g0096900
